Organism: Orlajensenia leifsoniae. Proteins placed by automatic annotation (unreviewed entries).

Member: D-alanine--D-alanine ligase (EC 6.3.2.4). Genes: ddl (E4M00_09740, A0A4Y9R2V9), ddl (E4M00_07855, A0A4Y9R466)
  2 D-alanine + ATP = D-alanyl-D-alanine + ADP + phosphate + H(+) [RHEA:11224]
Member: UDP-N-acetylmuramate dehydrogenase (EC 1.3.1.98). Genes: murB (E4M00_11025, A0A4Y9QZA1)
  UDP-N-acetyl-alpha-D-muramate + NADP(+) = UDP-N-acetyl-3-O-(1-carboxyvinyl)-alpha-D-glucosamine + NADPH + H(+) [RHEA:12248]
Member: glutamate racemase (EC 5.1.1.3). Genes: murI (E4M00_15540, A0A4Y9QV53)
  L-glutamate = D-glutamate [RHEA:12813]
Member: UDP-N-acetylmuramoyl-L-alanine--D-glutamate ligase (EC 6.3.2.9). Genes: murD (E4M00_05030, A0A4Y9R2J4)
  UDP-N-acetyl-alpha-D-muramoyl-L-alanine + D-glutamate + ATP = UDP-N-acetyl-alpha-D-muramoyl-L-alanyl-D-glutamate + ADP + phosphate + H(+) [RHEA:16429]
Member: UDP-N-acetylglucosamine 1-carboxyvinyltransferase (EC 2.5.1.7). Genes: murA (E4M00_07870, A0A4Y9R569)
  phosphoenolpyruvate + UDP-N-acetyl-alpha-D-glucosamine = UDP-N-acetyl-3-O-(1-carboxyvinyl)-alpha-D-glucosamine + phosphate [RHEA:18681]
Member: UDP-N-acetylmuramate--L-alanine ligase (EC 6.3.2.8). Genes: murC (E4M00_05045, A0A4Y9R3N5)
  UDP-N-acetyl-alpha-D-muramate + L-alanine + ATP = UDP-N-acetyl-alpha-D-muramoyl-L-alanine + ADP + phosphate + H(+) [RHEA:23372]
Member: UDP-N-acetylmuramoyl-tripeptide--D-alanyl-D-alanine ligase (EC 6.3.2.10). Genes: murF (E4M00_05020, A0A4Y9R4K0)
  D-alanyl-D-alanine + UDP-N-acetyl-alpha-D-muramoyl-L-alanyl-gamma-D-glutamyl-meso-2,6-diaminopimelate + ATP = UDP-N-acetyl-alpha-D-muramoyl-L-alanyl-gamma-D-glutamyl-meso-2,6-diaminopimeloyl-D-alanyl-D-alanine + ADP + phosphate + H(+) [RHEA:28374]
Member: phospho-N-acetylmuramoyl-pentapeptide-transferase (EC 2.7.8.13). Genes: mraY (E4M00_05025, A0A4Y9R585)
  UDP-N-acetyl-alpha-D-muramoyl-L-alanyl-gamma-D-glutamyl-meso-2,6-diaminopimeloyl-D-alanyl-D-alanine + di-trans,octa-cis-undecaprenyl phosphate = di-trans,octa-cis-undecaprenyl diphospho-N-acetyl-alpha-D-muramoyl-L-alanyl-D-glutamyl-meso-2,6-diaminopimeloyl-D-alanyl-D-alanine + UMP [RHEA:28386]
Member: undecaprenyldiphospho-muramoylpentapeptide beta-N-acetylglucosaminyltransferase (EC 2.4.1.227). Genes: murG (E4M00_05040, A0A4Y9R5R4)
  di-trans,octa-cis-undecaprenyl diphospho-N-acetyl-alpha-D-muramoyl-L-alanyl-D-glutamyl-meso-2,6-diaminopimeloyl-D-alanyl-D-alanine + UDP-N-acetyl-alpha-D-glucosamine = di-trans,octa-cis-undecaprenyl diphospho-[N-acetyl-alpha-D-glucosaminyl-(1->4)]-N-acetyl-alpha-D-muramoyl-L-alanyl-D-glutamyl-meso-2,6-diaminopimeloyl-D-alanyl-D-alanine + UDP + H(+) [RHEA:31227]
Member: lipid II isoglutaminyl synthase (glutamine-hydrolyzing) (EC 6.3.5.13); glutaminase (EC 3.5.1.2). Genes: gatD (E4M00_06660, A0A4Y9R679)
  beta-D-GlcNAc-(1->4)-Mur2Ac(oyl-L-Ala-gamma-D-Glu-L-Lys-D-Ala-D-Ala)-di-trans,octa-cis-undecaprenyl diphosphate + L-glutamine + ATP + H2O = beta-D-GlcNAc-(1->4)-Mur2Ac(oyl-L-Ala-D-isoglutaminyl-L-Lys-D-Ala-D-Ala)-di-trans,octa-cis-undecaprenyl diphosphate + L-glutamate + ADP + phosphate + H(+) [RHEA:57928]
  L-glutamine + H2O = L-glutamate + NH4(+) [RHEA:15889]
Member: lipid II isoglutaminyl synthase (glutamine-hydrolyzing) (EC 6.3.5.13). Genes: murT (E4M00_06665, A0A4Y9R3J4)
  beta-D-GlcNAc-(1->4)-Mur2Ac(oyl-L-Ala-gamma-D-Glu-L-Lys-D-Ala-D-Ala)-di-trans,octa-cis-undecaprenyl diphosphate + L-glutamine + ATP + H2O = beta-D-GlcNAc-(1->4)-Mur2Ac(oyl-L-Ala-D-isoglutaminyl-L-Lys-D-Ala-D-Ala)-di-trans,octa-cis-undecaprenyl diphosphate + L-glutamate + ADP + phosphate + H(+) [RHEA:57928]
  beta-D-GlcNAc-(1->4)-Mur2Ac(oyl-L-Ala-gamma-D-O-P-Glu-L-Lys-D-Ala-D-Ala)-di-trans,octa-cis-undecaprenyl diphosphate + NH4(+) = beta-D-GlcNAc-(1->4)-Mur2Ac(oyl-L-Ala-D-isoglutaminyl-L-Lys-D-Ala-D-Ala)-di-trans,octa-cis-undecaprenyl diphosphate + phosphate + H(+) [RHEA:57932]
  beta-D-GlcNAc-(1->4)-Mur2Ac(oyl-L-Ala-gamma-D-Glu-L-Lys-D-Ala-D-Ala)-di-trans,octa-cis-undecaprenyl diphosphate + ATP = beta-D-GlcNAc-(1->4)-Mur2Ac(oyl-L-Ala-gamma-D-O-P-Glu-L-Lys-D-Ala-D-Ala)-di-trans,octa-cis-undecaprenyl diphosphate + ADP [RHEA:59488]
Other members. Genes: murE (E4M00_05015, A0A4Y9R2G9)

Pathway: peptidoglycan biosynthesis (cell wall biogenesis) in Orlajensenia leifsoniae.
